# Gemin2
Organism: Rattus norvegicus (translated from human by orthology)
Identifier: Q9QZP1
Protein name: Gem-associated protein 2

Regulation collected from pathway and interaction resources:
Signalling regulators without a cited paper, each activates Gemin2: A0A8I5XWH8, A6J0D1, A6J711, A6K571, A6KGU5, Aaas, Clns1a, Nup188, Nup205, Nup210, Nup214, Nup35, Nup43, Nup50, Nup85, Nup88, Nup93, Nup98, Seh1l, Tpr, Wdr77 [Wang]
E2f4 regulates transcription of Gemin2 [HTRIdb; PMID 17531812]
Binding partners, no direction known: A0A8I5ZR44 [HINT, HPRD, Lit-BM-17; PMID 18984161, 21816274, 31799625, 35271311, 11135666]; A0A8I5ZSN8 [HPRD, SPIKE; PMID 9447963, 16713569]; A0A8I6A9Y1 [HPRD, SPIKE; PMID 9447963, 16713569]; A6IFZ1 [HINT, HuRI, IntAct, Lit-BM-17; PMID 18984161, 21816274, 31799625, 33961781, 35271311, 32296183]; B2RZ74 [HINT, HPRD; PMID 26828962, 33961781, 9447963]; Ddx20 [HINT, HPRD, SPIKE, Wang; PMID 10601333, 11714716, 33961781, 17145710]; Gemin5 [HPRD, Wang; PMID 11714716]; Gemin7 [HINT, Wang; PMID 26496610, 33961781]; Gemin7l1 [HINT, Wang; PMID 26496610, 33961781]; Ikbkg [InnateDB, Lit-BM-17; PMID 20098747]; Smn1 [BioGRID, DIP, HINT, HPRD, HuRI, IntAct, Lit-BM-17, SPIKE, Wang; PMID 26092730, 23022347, 11714716, 18984161, 19928837, 21816274, 22607171, 31799625, 35271311, 9323129, 10942426, 11092763, 21900206, 32296183, 12668731, 21300694, 23112048, 23221635, 26908624, 17145710]; Snrpd1 [HINT, HPRD, Lit-BM-17; PMID 18984161, 21816274, 31799625, 33961781, 11135666, 11389857]; Snrpd2l [HINT, HPRD, Lit-BM-17; PMID 18984161, 21816274, 31799625, 35271311, 11135666]; Snrpe [HINT, Lit-BM-17; PMID 18984161, 21816274, 31799625, 33961781]; Snrpel1 [HINT, Lit-BM-17; PMID 18984161, 21816274, 31799625, 33961781]; Snrpepl2 [HINT, Lit-BM-17; PMID 18984161, 21816274, 31799625, 33961781]; Snrpg [HINT, Lit-BM-17; PMID 18984161, 21816274, 33961781]; Snrpg [HINT, Lit-BM-17; PMID 18984161, 21816274, 33961781]; Snrpg-ps8 [HINT, Lit-BM-17; PMID 18984161, 21816274, 33961781]; Srsf2 [HPRD, SPIKE; PMID 9447963, 16713569]